A KEGG organism pathway
Organism: Gemmata obscuriglobus (Prokaryotes > Bacteria > Planctomycetota > Gemmata)
Derived from the reference map by orthology, which does not show that the pathway is active here.

## Interactions and regulation (reference wiring, genes placed by orthology)
C1280_01015 [MMAB] activates Cob(II)alamin by binding.

## Genes
C1280_01015: ATP:cob(I)alamin adenosyltransferase [K00798; EC 2.5.1.17]
metH (C1280_29060): methionine synthase [K00548; EC 2.1.1.13]

The pathway described above: Cobalamin transport and metabolism - Gemmata obscuriglobus
KEGG pathway gog04980
Class: Organismal Systems > Digestive system
